UMP biosynthesis via de novo pathway in Paenibacillus ginsengarvi

Class: Pyrimidine metabolism. Proteins placed by automatic annotation (unreviewed entries).

Sub-pathway: (S)-dihydroorotate from bicarbonate
Step 1 of 3: carbamoyl-phosphate synthase (glutamine-hydrolyzing) (EC 6.3.5.5); glutaminase (EC 3.5.1.2). Genes: carA (D7M11_02590, A0A3B0CSC8)
  hydrogencarbonate + L-glutamine + 2 ATP + H2O = carbamoyl phosphate + L-glutamate + 2 ADP + phosphate + 2 H(+) [RHEA:18633]
  L-glutamine + H2O = L-glutamate + NH4(+) [RHEA:15889]
Step 1 of 3: carbamoyl-phosphate synthase (glutamine-hydrolyzing) (EC 6.3.5.5); carbamoyl-phosphate synthase (ammonia) (EC 6.3.4.16). Genes: carB (D7M11_02585, A0A3B0CW30)
  hydrogencarbonate + L-glutamine + 2 ATP + H2O = carbamoyl phosphate + L-glutamate + 2 ADP + phosphate + 2 H(+) [RHEA:18633]
  hydrogencarbonate + NH4(+) + 2 ATP = carbamoyl phosphate + 2 ADP + phosphate + 2 H(+) [RHEA:18029]
Step 2 of 3: aspartate carbamoyltransferase (EC 2.1.3.2). Genes: pyrB (D7M11_02600, A0A3B0CPP2)
  carbamoyl phosphate + L-aspartate = N-carbamoyl-L-aspartate + phosphate + H(+) [RHEA:20013]
Step 3 of 3: dihydroorotase (EC 3.5.2.3). Genes: pyrC (D7M11_02595, A0A3B0CSX5)
  (S)-dihydroorotate + H2O = N-carbamoyl-L-aspartate + H(+) [RHEA:24296]

Sub-pathway: orotate from (S)-dihydroorotate (quinone route)
Step 1 of 1: dihydroorotate dehydrogenase (quinone) (EC 1.3.5.2); dihydroorotate dehydrogenase (NAD(+)) (EC 1.3.1.14). Genes: pyrD (D7M11_11040, A0A3B0CM03)
  (S)-dihydroorotate + a quinone = orotate + a quinol [RHEA:30187]
  (S)-dihydroorotate + NAD(+) = orotate + NADH + H(+) [RHEA:13513]

Sub-pathway: UMP from orotate
Step 1 of 2: orotate phosphoribosyltransferase (EC 2.4.2.10). Genes: pyrE (D7M11_02575, A0A3B0CWP0)
  orotidine 5'-phosphate + diphosphate = orotate + 5-phospho-alpha-D-ribose 1-diphosphate [RHEA:10380]
Step 2 of 2: orotidine-5'-phosphate decarboxylase (EC 4.1.1.23). Genes: pyrF (D7M11_02580, A0A3B0CTF7)
  orotidine 5'-phosphate + H(+) = UMP + CO2 [RHEA:11596]
